DUMP biosynthesis in Emberiza fucata

Class: Pyrimidine metabolism. Proteins placed by automatic annotation (unreviewed entries).

Sub-pathway: dUMP from dCTP (dUTP route)
Step 2 of 2: dUTP diphosphatase (EC 3.6.1.23). Genes: Dut (EMBFUC_R09057, A0A7K4V3G7)
  dUTP + H2O = dUMP + diphosphate + H(+) [RHEA:10248]
